Mycoplasmoides pneumoniae 16-118
================================

Carbohydrate-active enzymes of this genome, by CAZy family (locus or protein name [GenBank protein]).
Taxonomy ID: 2104
Lineage: cellular organisms; Bacteria; Bacillati; Mycoplasmatota; Mycoplasmoidales; Mycoplasmoidaceae; Mycoplasmoides
GlycosylTransferases (GT) in 3 proteins

GT2
  FA945_00420 [QHR21876.1]
  FA945_00155 [QHR21827.1]
  FA945_02795 [QHR22260.1]